Pyridoxal 5'-phosphate salvage in Phyllobacterium myrsinacearum

Class: Cofactor metabolism. Proteins placed by automatic annotation (unreviewed entries).

Sub-pathway: pyridoxal 5'-phosphate from pyridoxine 5'-phosphate
Step 1 of 1: pyridoxal 5'-phosphate synthase (EC 1.4.3.5). Genes: pdxH (C5750_22470, A0A2S9JBE3), pdxH (FHW16_000597, A0A839EF30)
  pyridoxine 5'-phosphate + O2 = pyridoxal 5'-phosphate + H2O2 [RHEA:15149]
  pyridoxamine 5'-phosphate + O2 + H2O = pyridoxal 5'-phosphate + H2O2 + NH4(+) [RHEA:15817]
